ursolate biosynthesis

Organism: Panicum virgatum
Source: SwitchgrassCyc enzyme list, placed on PMN pathways by enzyme name (computationally predicted pathway/genome database)

Reactions in order:
1. α-amyrin + NADPH + dioxygen + H+ => uvaol + NADP+ + H2O (EC 1.14.13; RXN-13500)
   enzyme: beta-amyrin 28-monooxygenase, encoded by Pavir.8KG160000, Pavir.8KG172100, Pavir.1NG301200, Pavir.2KG044300, Pavir.5NG170862, Pavir.5NG437000, Pavir.5KG170500, Pavir.8NG220900
2. uvaol + NADPH + dioxygen + H+ => ursolic aldehyde + NADP+ + 2 H2O (EC 1.14.19; RXN-13501)
   enzyme: beta-amyrin 28-monooxygenase, encoded by Pavir.8KG160000, Pavir.8KG172100, Pavir.1NG301200, Pavir.2KG044300, Pavir.5NG170862, Pavir.5NG437000, Pavir.5KG170500, Pavir.8NG220900
3. ursolic aldehyde + NADPH + dioxygen + H+ => ursolate + NADP+ + H2O (EC 1.14.13; RXN-13502)
   enzyme: beta-amyrin 28-monooxygenase, encoded by Pavir.8KG160000, Pavir.8KG172100, Pavir.1NG301200, Pavir.2KG044300, Pavir.5NG170862, Pavir.5NG437000, Pavir.5KG170500, Pavir.8NG220900

Genes (8): Pavir.8KG160000, Pavir.8KG172100, Pavir.1NG301200, Pavir.2KG044300, Pavir.5NG170862, Pavir.5NG437000, Pavir.5KG170500, Pavir.8NG220900

Identifier: PWY-7068
Pathway class: Triterpenoid Biosynthesis
Linked pathways: α-amyrin -> α-amyrin biosynthesis
Evidence in the reference record: computational

Summary (from the reference record of this pathway):
Ursolate is a pentacyclic triterpenoic acid that occurs naturally in many plants. As many other triterpenoids ursolate (ursolic acid) has been reported to exhibit a variety of pharmacological effects such as antibacterial and cytotoxic activity [PMID 18835348], preventing and treatment of various cancers [PMID 22427843] [PMID 22549898], anti-human immunodeficiency virus (HIV) activities [PMID 19520182] and is considered as potential anti-Alzheimer's disease therapeutic [PMID 22430119]. The cyclization of 2,3-oxidosqualene to form α-amyrin in this pathway is catalyzed by a oxidosqualene cyclase (α-amyrin synthase) (see epoxysqualene biosynthesis). A microsomal cytochrome P450-dependent oxidase (CYP716A12) catalyzes a series of oxidation reactions at C-28 of the α-amyrin backbone which results in the formation of ursolate through the intermediates uvaol and probably ursolic aldehyde. The multifunctional α-amyrin 28-oxidase (CYP716A12) was not only able to carry out the three sequential oxidation steps from α-amyrin towards ursolate but was also found to catalyze the three-step-oxidation of both lupeol to form betulinate (acting as lupeol 28-oxidase, see betulinate biosynthesis) and β-amyrin to biosynthesize oleanolate (acting as β-amyrin 28-oxidase, see oleanolate biosynthesis) [PMID 22039103]. Besides the multifunctional Medicago lupeol 28-oxidase another cytochrome P450-dependent oxidase (CYP716A15) has been identified in Vitis vinifera through coexpression analysis and shown to catalyze the same series of oxidations on C-28 of the α-amyrin core structure to form ursolate [PMID 22039103]. Such multifunctional cytochrome P450's functionalizing substrate backbones with a series of oxidative steps have also been reported in the formation of another triterpenoid, i.e. glycyrrhetinate (see glycyrrhetinate biosynthesis) where β-amyrin 11-oxidase (CYP88D6) and 11-oxo-β-amyrin 30-oxidase (CYP72A154) have been shown to carry out a sequential two (on C-11) and three-step substrate oxidation (on C-30), respectively [PMID 18779566] [PMID 22128119].
